# Vitamin B6 metabolism - Sporosarcina ureilytica
KEGG pathway surl00750
Organism: Sporosarcina ureilytica (Prokaryotes > Bacteria > Bacilli > Sporosarcina)
Genes are placed on KEGG's reference pathway by orthology. The organism may not use every step.
Class: Metabolism > Metabolism of cofactors and vitamins

Reactions
* 2-Oxo-3-hydroxy-4-phosphobutanoate <=> O-Phospho-4-hydroxy-L-threonine. O-Phospho-4-hydroxy-L-threonine + 2-Oxoglutarate <=> 2-Oxo-3-hydroxy-4-phosphobutanoate + L-Glutamate (R05085, EC 2.6.1.52). Catalysed by phosphoserine aminotransferase: BI350_00475.
* D-Ribose 5-phosphate + D-Glyceraldehyde 3-phosphate + L-Glutamine => Pyridoxal phosphate. D-Ribose 5-phosphate + D-Glyceraldehyde 3-phosphate + L-Glutamine <=> Pyridoxal phosphate + L-Glutamate + 3 H2O + Orthophosphate (R10089, EC 4.3.3.6). Catalysed by pyridoxal 5'-phosphate synthase pdxS subunit: BI350_01090.
* O-Phospho-4-hydroxy-L-threonine => 4-Hydroxy-L-threonine. O-Phospho-4-hydroxy-L-threonine + H2O <=> 4-Hydroxy-L-threonine + Orthophosphate (R05086, EC 4.2.3.1). Catalysed by threonine synthase: BI350_01045.
* Pyridoxal => Pyridoxal phosphate. ATP + Pyridoxal <=> ADP + Pyridoxal phosphate (R00174, EC 2.7.1.35). Catalysed by pyridoxine kinase: BI350_11600, BI350_15925.
* Pyridoxine => Pyridoxine phosphate. ATP + Pyridoxine <=> ADP + Pyridoxine phosphate (R01909, EC 2.7.1.35). Catalysed by pyridoxine kinase: BI350_11600, BI350_15925.
* Pyridoxamine => Pyridoxamine phosphate. ATP + Pyridoxamine <=> ADP + Pyridoxamine phosphate (R02493, EC 2.7.1.35). Catalysed by pyridoxine kinase: BI350_11600, BI350_15925.
